Organism: Zea mays CML333
Source: MaizeGDB_E2P2_CML333 E2P2 pathway table (computationally predicted pathway/genome database)

Steps:
1. sucrose + UDP + H+ => UDP-α-D-glucose + β-D-fructofuranose (EC 2.4.1.13)
   enzyme: sucrose synthase, encoded by Zm00026ab016270, Zm00026ab030290, Zm00026ab171900, Zm00026ab179040, Zm00026ab192670, Zm00026ab225140, Zm00026ab231320, Zm00026ab256830, Zm00026ab280730, Zm00026ab318710, Zm00026ab344360, Zm00026ab368230, Zm00026ab370830, Zm00026ab377090, Zm00026ab394970, Zm00026ab413710
2. UDP-α-D-glucose + diphosphate <=> α-D-glucopyranose 1-phosphate + UTP + H+ (EC 2.7.7.64, 2.7.7.9)
   enzyme: UTP-monosaccharide-1-phosphate uridylyltransferase, encoded by Zm00026ab177470, Zm00026ab229450, Zm00026ab276120, Zm00026ab288460
3. α-D-glucopyranose 1-phosphate <=> D-glucopyranose 6-phosphate (EC 5.4.2.2)
   enzyme: phosphoglucomutase (alpha-D-glucose-1,6-bisphosphate-dependent), encoded by Zm00026ab055230, Zm00026ab160780, Zm00026ab218510, Zm00026ab262180, Zm00026ab277670, Zm00026ab277690, Zm00026ab309610, Zm00026ab312340
4. α-D-glucose 6-phosphate <=> β-D-fructofuranose 6-phosphate (EC 5.3.1.9)
   enzyme: glucose-6-phosphate isomerase, encoded by Zm00026ab059400, Zm00026ab101050, Zm00026ab319320, Zm00026ab396680, Zm00026ab410820
5. β-D-fructofuranose + ATP => H+ + β-D-fructofuranose 6-phosphate + ADP (EC 2.7.1.4)
   enzyme: fructokinase, encoded by Zm00026ab050290, Zm00026ab145860, Zm00026ab148660, Zm00026ab263680, Zm00026ab267550, Zm00026ab368600, Zm00026ab375120, Zm00026ab424770
   follows step 1

Genes (41): Zm00026ab016270, Zm00026ab030290, Zm00026ab171900, Zm00026ab179040, Zm00026ab192670, Zm00026ab225140, Zm00026ab231320, Zm00026ab256830, Zm00026ab280730, Zm00026ab318710, Zm00026ab344360, Zm00026ab368230, Zm00026ab370830, Zm00026ab377090, Zm00026ab394970, Zm00026ab413710, Zm00026ab177470, Zm00026ab229450, Zm00026ab276120, Zm00026ab288460, Zm00026ab055230, Zm00026ab160780, Zm00026ab218510, Zm00026ab262180, Zm00026ab277670, Zm00026ab277690, Zm00026ab309610, Zm00026ab312340, Zm00026ab059400, Zm00026ab101050, Zm00026ab319320, Zm00026ab396680, Zm00026ab410820, Zm00026ab050290, Zm00026ab145860, Zm00026ab148660, Zm00026ab263680, Zm00026ab267550, Zm00026ab368600, Zm00026ab375120, Zm00026ab424770

This is the pathway sucrose degradation II (sucrose synthase)

Identifier: PWY-3801
Pathway class: Sucrose Degradation
Linked pathways: β-D-fructofuranose 6-phosphate -> glycolysis II (from fructose 6-phosphate)
Expected taxonomic range: Cyanobacteriota; Viridiplantae
Evidence in the reference record: experimental

Summary (from the reference record of this pathway):
Oxygen deprivation is a primary stress in plants subjected to flooding. Under low oxygen tensions, plants modify several aspects of their metabolism, in particular by shifting from respiratory to fermentative energy production. Increased activity of the ethanol fermentation pathway from pyruvate allows reoxidation of NADH produced in glycolysis, thus enabling the plant to generate ATP independent of oxidative phosphorylation [PMID 11787018]. Anaerobic treatment of maize seedling was shown to drastically alter the profile of total protein synthesis. In an anaerobic environment 20 proteins, which account for more than 70% of the total translation, are selectively synthesized [PMID 7418006]. Most of the anaerobic proteins identified were found to be enzymes of glycolysis or sugar-phosphate metabolism: sucrose synthase, aldolase, pyruvate decarboxylase, enolase, glucose-6-phosphate isomerase, glyceraldehyde-3-phosphate dehydrogenase, alcohol dehydrogenase [PMID 12509333]. Under anaerobic conditions, sucrose is mobilized from several other pathways to enter glycolysis via its conversion to glucose and fructose. Whereas in an aerobic environment the end-product of glycolysis: pyruvate, is metabolized into acetyl-CoA and carbon dioxide, under anaerobic conditions, pyruvate is metabolized to form either lactate or ethanol. Evidence suggests that the reduction of pyruvate to lactate by lactate dehydrogenase is a minor pathway. Indeed, the lowering of pH concomitant to lactate accumulation is likely to switch off lactate production whilst activating pyruvate decarboxylase involved in the conversion of pyruvate to acetaldehyde, in turn metabolized to ethanol by alcohol dehydrogenase.
